One subsystem of Gut microbiome atlas model msp_1215, a genome-scale metabolic model of unclassified Porphyromonas (metagenomic species pangenome msp_1215): 3 reactions.
The model file names no subsystems; reactions are grouped by the subsystem or pathway that their identifiers have in BiGG, VMH, KEGG or MetaCyc, so a group may be only a fragment of its pathway.

- ATP + CO2 + 7-8-Diaminononanoate → ADP + Phosphate + 3 H+ + Dethiobiotin in the cytosol. 7,8-Diaminononanoate:carbon-dioxide cyclo-ligase (EC 6.3.3.3), no gene assigned.
- L-Alanine + H+ + Pimeloyl-CoA → CoA + CO2 + 8-Amino-7-oxononanoate in the cytosol. 6-Carboxyhexanoyl-CoA:L-alanine C-carboxyhexanoyltransferase (EC 2.3.1.47), no gene assigned.
- 7-8-Diaminononanoate + S-Adenosyl-4-methylthio-2-oxobutanoate → S-Adenosyl-L-methionine + 8-Amino-7-oxononanoate in the cytosol. S-Adenosyl-L-methionine:8-amino-7-oxononanoate aminotransferase (EC 2.6.1.62), no gene assigned.

Subsystem: Biotin metabolism